Arginine biosynthesis in Iocasia fonsfrigidae NS-1

Genome GCF_017751145.1 (Clostridia); 9 of 12 orthologous groups present.

- ArgA, N-acetylglutamate synthase (COG1246; EC 2.3.1.1): GM661_RS07390 (WP_230869433.1, 157 aa), GM661_RS07540 (WP_230869457.1, 68 aa), GM661_RS07615 (WP_230869472.1, 181 aa), GM661_RS10605 (WP_230866830.1, 162 aa)
- ArgC, N-acetyl-gamma-glutamylphosphate reductase (COG0002; EC 1.2.1.38): GM661_RS10625 (WP_230869787.1, 346 aa)
- ArgD, Acetylornithine aminotransferase (COG4992; EC 2.6.1.11;EC 2.6.1.17): GM661_RS02480 (WP_230868593.1, 462 aa), GM661_RS10615 (WP_230869786.1, 396 aa)
- ArgE, Acetylornithine deacetylase (COG0624; EC 3.5.1.16): GM661_RS05725 (WP_230869146.1, 395 aa), GM661_RS07000 (WP_230869371.1, 438 aa), GM661_RS10550 (WP_230866820.1, 465 aa), GM661_RS14640 (WP_230867504.1, 401 aa)
- CarA, Carbamoylphosphate synthase small subunit (COG0505; EC 6.3.5.5): GM661_RS08000 (WP_230869539.1, 356 aa), GM661_RS11995 (WP_269059930.1, 367 aa)
- CarB, Carbamoylphosphate synthase large subunit (COG0458; EC 6.3.5.5): GM661_RS08005 (WP_230869540.1, 1066 aa), GM661_RS12000 (WP_230867045.1, 1084 aa)
- ArgF, Ornithine carbamoyltransferase (COG0078; EC 2.1.3.3): GM661_RS11200 (WP_230866919.1, 331 aa), GM661_RS16970 (WP_230867858.1, 348 aa)
- ArgG, Argininosuccinate synthase (COG0137; EC 6.3.4.5): GM661_RS10610 (WP_230866831.1, 404 aa)
- ArgH, Argininosuccinate lyase (COG0165; EC 4.3.2.1): GM661_RS10600 (WP_230866829.1, 464 aa)
Not found in this genome: ArgJ (COG1364), ArgB (COG0548), ArgD (COG0160)
